# RNA processing > organelle machinery > RNA modification > rRNA methylation

Organism: Lonicera japonica
Source: MapMan bin assignment (PLAZA 5.0)

RNA processing > organelle machinery > RNA modification > rRNA methylation > rRNA methyltransferase (CMAL) (2):
- Lj8C418G2
- Lj8A413G21

Identifier: 16.11.3.2
Parent bin: RNA processing > organelle machinery > RNA modification
Child terms with annotated genes: RNA processing > organelle machinery > RNA modification > rRNA methylation > rRNA methyltransferase (CMAL) (2)
